Predicted complex MYH9-SYNPO
Organism: Homo sapiens
Complex Portal accession: CPX-18574

Components:
1. MYH9 (Myosin-9, UniProt P35579)
2. SYNPO (Synaptopodin, UniProt Q8N3V7)

hu.MAP: huMAP3_01606.1
Evidence: machine learning method evidence used in automatic assertion (ECO:0008004)